DNA replication in Microvirgula aerodenitrificans

Class: Genetic information processing. Proteins placed by automatic annotation (unreviewed entries).

Member: ribonucleoside-diphosphate reductase (EC 1.17.4.1). Genes: DAI18_13035 (A0A2S0PBU4), DAI18_13025 (A0A2S0PC53)
  a 2'-deoxyribonucleoside 5'-diphosphate + [thioredoxin]-disulfide + H2O = a ribonucleoside 5'-diphosphate + [thioredoxin]-dithiol [RHEA:23252]
